Organism: Shewanella insulae. Proteins placed by automatic annotation (unreviewed entries).

Sub-pathway: D-ribose 5-phosphate from beta-D-ribopyranose
Step 2 of 2: ribokinase (EC 2.7.1.15). Genes: rbsK (GNT65_19635, A0A6L7I3A8)
  D-ribose + ATP = D-ribose 5-phosphate + ADP + H(+) [RHEA:13697]

Pathway: D-ribose degradation (carbohydrate metabolism) in Shewanella insulae.
